# Histidine metabolism - Pseudomonas orientalis
KEGG pathway poi00340
Organism: Pseudomonas orientalis (Prokaryotes > Bacteria > other Gammaproteobacteria > Pseudomonas)
Genes are placed on KEGG's reference pathway by orthology. The organism may not use every step.
Only part of this genome's gene assignments is listed here.
Class: Metabolism > Amino acid metabolism

## Histidine biosynthesis, PRPP => histidine (module M00026, complete in this genome)
1. 5-Phospho-alpha-D-ribose 1-diphosphate <=> 1-(5-Phospho-D-ribosyl)-ATP. 1-(5-Phospho-D-ribosyl)-ATP + Diphosphate <=> ATP + 5-Phospho-alpha-D-ribose 1-diphosphate (R01071, EC 2.4.2.17). Catalysed by ATP phosphoribosyltransferase regulatory subunit: BOP93_02435.
2. 1-(5-Phospho-D-ribosyl)-ATP => Phosphoribosyl-AMP. 1-(5-Phospho-D-ribosyl)-ATP + H2O <=> Phosphoribosyl-AMP + Diphosphate (R04035, EC 3.6.1.31). Catalysed by phosphoribosyl-ATP pyrophosphohydrolase: BOP93_01770.
3. Phosphoribosyl-AMP => 5-(5-Phospho-D-ribosylaminoformimino)-1-(5-phosphoribosyl)-imidazole-4-carboxamide. Phosphoribosyl-AMP + H2O <=> 5-(5-Phospho-D-ribosylaminoformimino)-1-(5-phosphoribosyl)-imidazole-4-carboxamide (R04037, EC 3.5.4.19). Catalysed by phosphoribosyl-AMP cyclohydrolase: hisI (BOP93_01775).
4. 5-(5-Phospho-D-ribosylaminoformimino)-1-(5-phosphoribosyl)-imidazole-4-carboxamide => N-(5'-Phospho-D-1'-ribulosylformimino)-5-amino-1-(5''-phospho-D-ribosyl)-4-imidazolecarboxamide. Reaction R04640.
5. N-(5'-Phospho-D-1'-ribulosylformimino)-5-amino-1-(5''-phospho-D-ribosyl)-4-imidazolecarboxamide => D-erythro-1-(Imidazol-4-yl)glycerol 3-phosphate. N-(5'-Phospho-D-1'-ribulosylformimino)-5-amino-1-(5''-phospho-D-ribosyl)-4-imidazolecarboxamide + L-Glutamine <=> D-erythro-1-(Imidazol-4-yl)glycerol 3-phosphate + 1-(5'-Phosphoribosyl)-5-amino-4-imidazolecarboxamide + L-Glutamate (R04558, EC 4.3.2.10). Catalysed by imidazole glycerol-phosphate synthase subunit HisF: BOP93_01525; imidazole glycerol-phosphate synthase subunit HisH: BOP93_01510.
6. D-erythro-1-(Imidazol-4-yl)glycerol 3-phosphate => 3-(Imidazol-4-yl)-2-oxopropyl phosphate. D-erythro-1-(Imidazol-4-yl)glycerol 3-phosphate <=> 3-(Imidazol-4-yl)-2-oxopropyl phosphate + H2O (R03457, EC 4.2.1.19). Catalysed by imidazoleglycerol-phosphate dehydratase: BOP93_01505.
7. 3-(Imidazol-4-yl)-2-oxopropyl phosphate <=> L-Histidinol phosphate. L-Histidinol phosphate + 2-Oxoglutarate <=> 3-(Imidazol-4-yl)-2-oxopropyl phosphate + L-Glutamate (R03243, EC 2.6.1.9). Catalysed by histidinol-phosphate aminotransferase: BOP93_04305, BOP93_21570.
8. L-Histidinol phosphate => L-Histidinol. Reaction R03013.
9. L-Histidinol => L-Histidinal. Reaction R03012.
10. L-Histidinal => L-Histidine. Reaction R01163.

## Further reactions
  N-Formimino-L-glutamate => N-Formyl-L-glutamate. N-Formimino-L-glutamate + H2O <=> N-Formyl-L-glutamate + Ammonia (R02286, EC 3.5.3.13). Catalysed by formimidoylglutamate deiminase: BOP93_01640.
  N-Formyl-L-glutamate => L-Glutamate. N-Formyl-L-glutamate + H2O <=> Formate + L-Glutamate (R00525, EC 3.5.1.68). Catalysed by N-formylglutamate deformylase: BOP93_01695.

## Modules complete in this genome
  Histidine biosynthesis, PRPP => histidine (M00026)
  Histidine degradation, histidine => N-formiminoglutamate => glutamate (M00045)
